Urate degradation in Antarctobacter heliothermus

Class: Purine metabolism. Proteins placed by automatic annotation (unreviewed entries).

Other members. Genes: ANTHELSMS3_01546 (A0A222E989)
